modelHpoBIGG (hanpo-GEM): Glycerolipid metabolism (part 3 of 3)
Organism: Ogataea polymorpha
327 reactions and 46 genes.

reaction | equation | compartment | EC | gene rule | PMID
1-acyl-sn-glycerol-3-phosphate acyltransferase (1-16:1, 2-18:1), lipid particle | oleoyl-CoA + 1-acyl-sn-glycerol 3-phosphate (16:1) -> CoA + phosphatidate (1-16:1, 2-18:1) | lipid particle | 2.3.1.51, 3.1.1.3 | Hanpo2_15775 or Hanpo2_16477 | 22345606
glycerol-3-phosphate acyltransferase (18:0), lipid particle | glycerol 3-phosphate + stearoyl-CoA -> CoA + 1-acyl-sn-glycerol 3-phosphate (18:0) | lipid particle | 2.3.1.15, 2.3.1.42 | Hanpo2_15991 or Hanpo2_16530 | 22345606
1-acyl-sn-glycerol-3-phosphate acyltransferase (1-18:0, 2-18:1), lipid particle | oleoyl-CoA + 1-acyl-sn-glycerol 3-phosphate (18:0) -> CoA + phosphatidate (1-18:0, 2-18:1) | lipid particle | 2.3.1.51, 3.1.1.3 | Hanpo2_15775 or Hanpo2_16477 | 22345606
glycerol-3-phosphate acyltransferase (18:1), lipid particle | glycerol 3-phosphate + oleoyl-CoA -> CoA + 1-acyl-sn-glycerol 3-phosphate (18:1) | lipid particle | 2.3.1.15, 2.3.1.42 | Hanpo2_15991 or Hanpo2_16530 | 22345606
1-acyl-sn-glycerol-3-phosphate acyltransferase (1-18:1, 2-18:1), lipid particle | oleoyl-CoA + 1-acyl-sn-glycerol 3-phosphate (18:1) -> CoA + phosphatidate (1-18:1, 2-18:1) | lipid particle | 2.3.1.51, 3.1.1.3 | Hanpo2_15775 or Hanpo2_16477 | 22345606
dihydroxyacetone phosphate acyltransferase (16:0), lipid particle | dihydroxyacetone phosphate + palmitoyl-CoA -> CoA + acylglycerone phosphate (16:0) | lipid particle | 2.3.1.15, 2.3.1.42 | Hanpo2_15991 or Hanpo2_16530 | 22345606
dihydroxyacetone phosphate acyltransferase (16:1), lipid particle | dihydroxyacetone phosphate + palmitoleoyl-CoA(4-) -> CoA + acylglycerone phosphate (16:1) | lipid particle | 2.3.1.15, 2.3.1.42 | Hanpo2_15991 or Hanpo2_16530 | 22345606
dihydroxyacetone phosphate acyltransferase (18:0), lipid particle | dihydroxyacetone phosphate + stearoyl-CoA -> CoA + acylglycerone phosphate (18:0) | lipid particle | 2.3.1.15, 2.3.1.42 | Hanpo2_15991 or Hanpo2_16530 | 22345606
dihydroxyacetone phosphate acyltransferase (18:1), lipid particle | dihydroxyacetone phosphate + oleoyl-CoA -> CoA + acylglycerone phosphate (18:1) | lipid particle | 2.3.1.15, 2.3.1.42 | Hanpo2_15991 or Hanpo2_16530 | 22345606
DGPP phosphatase (1-16:0, 2-16:1), vacuolar membrane | H2O + 1,2-diacylglycerol 3-diphosphate (1-16:0, 2-16:1) -> phosphatidate (1-16:0, 2-16:1) + phosphate + H+ | vacuolar membrane | 3.1.3.4, 3.1.3.81 | Hanpo2_103253 or Hanpo2_7041 | 22345606
PA phosphatase (1-16:0, 2-16:1), vacuolar membrane | phosphatidate (1-16:0, 2-16:1) + H2O -> phosphate + diglyceride (1-16:0, 2-16:1) | vacuolar membrane | 3.1.3.4, 3.1.3.81 | Hanpo2_103253 or Hanpo2_7041 | 22345606
DGPP phosphatase (1-16:1, 2-16:1), vacuolar membrane | H2O + 1,2-diacylglycerol 3-diphosphate (1-16:1, 2-16:1) -> phosphate + phosphatidate (1-16:1, 2-16:1) + H+ | vacuolar membrane | 3.1.3.4, 3.1.3.81 | Hanpo2_103253 or Hanpo2_7041 | 22345606
PA phosphatase (1-16:1, 2-16:1), vacuolar membrane | H2O + phosphatidate (1-16:1, 2-16:1) -> phosphate + diglyceride (1-16:1, 2-16:1) | vacuolar membrane | 3.1.3.4, 3.1.3.81 | Hanpo2_103253 or Hanpo2_7041 | 22345606
DGPP phosphatase (1-18:0, 2-16:1), vacuolar membrane | H2O + 1,2-diacylglycerol 3-diphosphate (1-18:0, 2-16:1) -> phosphate + phosphatidate (1-18:0, 2-16:1) + H+ | vacuolar membrane | 3.1.3.4, 3.1.3.81 | Hanpo2_103253 or Hanpo2_7041 | 22345606
PA phosphatase (1-18:0, 2-16:1), vacuolar membrane | H2O + phosphatidate (1-18:0, 2-16:1) -> phosphate + diglyceride (1-18:0, 2-16:1) | vacuolar membrane | 3.1.3.4, 3.1.3.81 | Hanpo2_103253 or Hanpo2_7041 | 22345606
DGPP phosphatase (1-18:1, 2-16:1), vacuolar membrane | H2O + 1,2-diacylglycerol 3-diphosphate (1-18:1, 2-16:1) -> phosphate + phosphatidate (1-18:1, 2-16:1) + H+ | vacuolar membrane | 3.1.3.4, 3.1.3.81 | Hanpo2_103253 or Hanpo2_7041 | 22345606
PA phosphatase (1-18:1, 2-16:1), vacuolar membrane | H2O + phosphatidate (1-18:1, 2-16:1) -> phosphate + diglyceride (1-18:1, 2-16:1) | vacuolar membrane | 3.1.3.4, 3.1.3.81 | Hanpo2_103253 or Hanpo2_7041 | 22345606
DGPP phosphatase (1-16:0, 2-18:1), vacuolar membrane | H2O + 1,2-diacylglycerol 3-diphosphate (1-16:0, 2-18:1) -> phosphate + phosphatidate (1-16:0, 2-18:1) + H+ | vacuolar membrane | 3.1.3.4, 3.1.3.81 | Hanpo2_103253 or Hanpo2_7041 | 22345606
PA phosphatase (1-16:0, 2-18:1), vacuolar membrane | H2O + phosphatidate (1-16:0, 2-18:1) -> phosphate + diglyceride (1-16:0, 2-18:1) | vacuolar membrane | 3.1.3.4, 3.1.3.81 | Hanpo2_103253 or Hanpo2_7041 | 22345606
DGPP phosphatase (1-16:1, 2-18:1), vacuolar membrane | H2O + 1,2-diacylglycerol 3-diphosphate (1-16:1, 2-18:1) -> phosphate + phosphatidate (1-16:1, 2-18:1) + H+ | vacuolar membrane | 3.1.3.4, 3.1.3.81 | Hanpo2_103253 or Hanpo2_7041 | 22345606
PA phosphatase (1-16:1, 2-18:1), vacuolar membrane | H2O + phosphatidate (1-16:1, 2-18:1) -> phosphate + diglyceride (1-16:1, 2-18:1) | vacuolar membrane | 3.1.3.4, 3.1.3.81 | Hanpo2_103253 or Hanpo2_7041 | 22345606
DGPP phosphatase (1-18:0, 2-18:1), vacuolar membrane | H2O + 1,2-diacylglycerol 3-diphosphate (1-18:0, 2-18:1) -> phosphate + phosphatidate (1-18:0, 2-18:1) + H+ | vacuolar membrane | 3.1.3.4, 3.1.3.81 | Hanpo2_103253 or Hanpo2_7041 | 22345606
PA phosphatase (1-18:0, 2-18:1), vacuolar membrane | H2O + phosphatidate (1-18:0, 2-18:1) -> phosphate + diglyceride (1-18:0, 2-18:1) | vacuolar membrane | 3.1.3.4, 3.1.3.81 | Hanpo2_103253 or Hanpo2_7041 | 22345606
DGPP phosphatase (1-18:1, 2-18:1), vacuolar membrane | H2O + 1,2-diacylglycerol 3-diphosphate (1-18:1, 2-18:1) -> phosphate + phosphatidate (1-18:1, 2-18:1) + H+ | vacuolar membrane | 3.1.3.4, 3.1.3.81 | Hanpo2_103253 or Hanpo2_7041 | 22345606
PA phosphatase (1-18:1, 2-18:1), vacuolar membrane | H2O + phosphatidate (1-18:1, 2-18:1) -> phosphate + diglyceride (1-18:1, 2-18:1) | vacuolar membrane | 3.1.3.4, 3.1.3.81 | Hanpo2_103253 or Hanpo2_7041 | 22345606
lysoPA phosphatase (16:0), vacuolar membrane | H2O + 1-acyl-sn-glycerol 3-phosphate (16:0) -> phosphate + 1-monoglyceride (16:0) | vacuolar membrane | 3.1.3.4, 3.1.3.81 | Hanpo2_103253 or Hanpo2_7041 | 22345606
lysoPA phosphatase (16:1), vacuolar membrane | H2O + 1-acyl-sn-glycerol 3-phosphate (16:1) -> phosphate + 1-monoglyceride (16:1) | vacuolar membrane | 3.1.3.4, 3.1.3.81 | Hanpo2_103253 or Hanpo2_7041 | 22345606
lysoPA phosphatase (18:0), vacuolar membrane | H2O + 1-acyl-sn-glycerol 3-phosphate (18:0) -> phosphate + 1-monoglyceride (18:0) | vacuolar membrane | 3.1.3.4, 3.1.3.81 | Hanpo2_103253 or Hanpo2_7041 | 22345606
lysoPA phosphatase (18:1), vacuolar membrane | H2O + 1-acyl-sn-glycerol 3-phosphate (18:1) -> phosphate + 1-monoglyceride (18:1) | vacuolar membrane | 3.1.3.4, 3.1.3.81 | Hanpo2_103253 or Hanpo2_7041 | 22345606
DAG lipase (1-16:0, 2-18:1), mitochondrion | H2O + diglyceride (1-16:0, 2-18:1) -> H+ + 1-monoglyceride (16:0) + oleate | mitochondrion | 3.1.1.3 | Hanpo2_41426 | 22345606
DAG lipase (1-16:1, 2-18:1), mitochondrion | H2O + diglyceride (1-16:1, 2-18:1) -> H+ + oleate + 1-monoglyceride (16:1) | mitochondrion | 3.1.1.3 | Hanpo2_41426 | 22345606
DAG lipase (1-18:0, 2-18:1), mitochondrion | H2O + diglyceride (1-18:0, 2-18:1) -> H+ + oleate + 1-monoglyceride (18:0) | mitochondrion | 3.1.1.3 | Hanpo2_41426 | 22345606
DAG lipase (1-18:1, 2-18:1), mitochondrion | H2O + diglyceride (1-18:1, 2-18:1) -> H+ + oleate + 1-monoglyceride (18:1) | mitochondrion | 3.1.1.3 | Hanpo2_41426 | 22345606
PC phospholipase A2 (1-16:0, 2-16:1), lipid particle | H2O + phosphatidylcholine (1-16:0, 2-16:1) -> H+ + palmitoleate + 1-acylglycerophosphocholine (16:0) | lipid particle | 3.1.1.3 | Hanpo2_16477 | 22345606
PC phospholipase A2 (1-16:1, 2-16:1), lipid particle | H2O + phosphatidylcholine (1-16:1, 2-16:1) -> H+ + palmitoleate + 1-acylglycerophosphocholine (16:1) | lipid particle | 3.1.1.3 | Hanpo2_16477 | 22345606
PC phospholipase A2 (1-18:0, 2-16:1), lipid particle | H2O + phosphatidylcholine (1-18:0, 2-16:1) -> H+ + palmitoleate + 1-acylglycerophosphocholine (18:0) | lipid particle | 3.1.1.3 | Hanpo2_16477 | 22345606
PC phospholipase A2 (1-18:1, 2-16:1), lipid particle | H2O + phosphatidylcholine (1-18:1, 2-16:1) -> H+ + palmitoleate + 1-acylglycerophosphocholine (18:1) | lipid particle | 3.1.1.3 | Hanpo2_16477 | 22345606
PC phospholipase A2 (1-16:0, 2-18:1), lipid particle | H2O + phosphatidylcholine (1-16:0, 2-18:1) -> H+ + oleate + 1-acylglycerophosphocholine (16:0) | lipid particle | 3.1.1.3 | Hanpo2_16477 | 22345606
PC phospholipase A2 (1-16:1, 2-18:1), lipid particle | H2O + phosphatidylcholine (1-16:1, 2-18:1) -> H+ + oleate + 1-acylglycerophosphocholine (16:1) | lipid particle | 3.1.1.3 | Hanpo2_16477 | 22345606
PC phospholipase A2 (1-18:0, 2-18:1), lipid particle | H2O + phosphatidylcholine (1-18:0, 2-18:1) -> H+ + oleate + 1-acylglycerophosphocholine (18:0) | lipid particle | 3.1.1.3 | Hanpo2_16477 | 22345606
PC phospholipase A2 (1-18:1, 2-18:1), lipid particle | H2O + phosphatidylcholine (1-18:1, 2-18:1) -> H+ + oleate + 1-acylglycerophosphocholine (18:1) | lipid particle | 3.1.1.3 | Hanpo2_16477 | 22345606
PE phospholipase A2 (1-16:0, 2-16:1), lipid particle | H2O + phosphatidylethanolamine (1-16:0, 2-16:1) -> H+ + palmitoleate + 1-acylglycerophosphoethanolamine (16:0) | lipid particle | 3.1.1.3 | Hanpo2_16477 or Hanpo2_16847 | 22345606
lysoPE (1-16:0) oleoyl-CoA acyltransferase, lipid particle | oleoyl-CoA + 1-acylglycerophosphoethanolamine (16:0) -> CoA + phosphatidylethanolamine (1-16:0, 2-18:1) | lipid particle | 3.1.1.3 | Hanpo2_15386 or Hanpo2_15530 or Hanpo2_95275 or Hanpo2_99867 | 20016004
PE phospholipase A2 (1-16:0, 2-18:1), lipid particle | H2O + phosphatidylethanolamine (1-16:0, 2-18:1) -> H+ + oleate + 1-acylglycerophosphoethanolamine (16:0) | lipid particle | 3.1.1.3 | Hanpo2_16477 or Hanpo2_17449 or Hanpo2_98096 | 22345606
PE phospholipase A2 (1-16:1, 2-16:1), lipid particle | H2O + phosphatidylethanolamine (1-16:1, 2-16:1) -> H+ + palmitoleate + 1-acylglycerophosphoethanolamine (16:1) | lipid particle | 3.1.1.3 | Hanpo2_16477 or Hanpo2_16847 | 22345606
lysoPE (1-16:1) oleoyl-CoA acyltransferase, lipid particle | oleoyl-CoA + 1-acylglycerophosphoethanolamine (16:1) -> CoA + phosphatidylethanolamine (1-16:1, 2-18:1) | lipid particle | 3.1.1.3 | Hanpo2_16847 or Hanpo2_99867 | 20016004
PE phospholipase A2 (1-16:1, 2-18:1), lipid particle | H2O + phosphatidylethanolamine (1-16:1, 2-18:1) -> H+ + oleate + 1-acylglycerophosphoethanolamine (16:1) | lipid particle | 3.1.1.3 | Hanpo2_16477 or Hanpo2_16847 | 22345606
PE phospholipase A2 (1-18:0, 2-16:1), lipid particle | H2O + phosphatidylethanolamine (1-18:0, 2-16:1) -> H+ + palmitoleate + 1-acylglycerophosphoethanolamine (18:0) | lipid particle | 3.1.1.3 | Hanpo2_16477 or Hanpo2_16847 | 22345606
lysoPE (1-18:0) oleoyl-CoA acyltransferase, lipid particle | oleoyl-CoA + 1-acylglycerophosphoethanolamine (18:0) -> CoA + phosphatidylethanolamine (1-18:0, 2-18:1) | lipid particle | 3.1.1.3 | Hanpo2_15386 or Hanpo2_15530 or Hanpo2_95275 or Hanpo2_99867 | 20016004
PE phospholipase A2 (1-18:0, 2-18:1), lipid particle | H2O + phosphatidylethanolamine (1-18:0, 2-18:1) -> H+ + oleate + 1-acylglycerophosphoethanolamine (18:0) | lipid particle | 3.1.1.3 | Hanpo2_16477 or Hanpo2_17449 or Hanpo2_98096 | 22345606
PE phospholipase A2 (1-18:1, 2-16:1), lipid particle | H2O + phosphatidylethanolamine (1-18:1, 2-16:1) -> H+ + palmitoleate + 1-acylglycerophosphoethanolamine (18:1) | lipid particle | 3.1.1.3 | Hanpo2_16477 or Hanpo2_16847 | 22345606
lysoPE (1-18:1) oleoyl-CoA acyltransferase, lipid particle | oleoyl-CoA + 1-acylglycerophosphoethanolamine (18:1) -> CoA + phosphatidylethanolamine (1-18:1, 2-18:1) | lipid particle | 3.1.1.3 | Hanpo2_15386 or Hanpo2_15530 or Hanpo2_95275 or Hanpo2_99867 | 20016004
PE phospholipase A2 (1-18:1, 2-18:1), lipid particle | H2O + phosphatidylethanolamine (1-18:1, 2-18:1) -> H+ + oleate + 1-acylglycerophosphoethanolamine (18:1) | lipid particle | 3.1.1.3 | Hanpo2_16477 or Hanpo2_17449 or Hanpo2_98096 | 22345606
glycerol kinase | ATP + glycerol -> ADP + glycerol 3-phosphate + H+ | cytoplasm | 2.7.1.30 | Hanpo2_16528 | -
glycerol-3-phosphatase | glycerol 3-phosphate + H2O -> glycerol + phosphate | cytoplasm | 3.1.3.21 | Hanpo2_91928 | -
diacylglycerol acyltransferase (1-16:0, 2-16:1, 3-16:0), lipid particle | palmitoyl-CoA + diglyceride (1-16:0, 2-16:1) -> CoA + triglyceride (1-16:0, 2-16:1, 3-16:0) | lipid particle | 2.3.1.20, 2.3.1.22 | Hanpo2_16612 | 22345606
TAG lipase (1-16:0, 2-16:1, 3-16:0), lipid particle | triglyceride (1-16:0, 2-16:1, 3-16:0) + H2O -> H+ + palmitate + diglyceride (1-16:0, 2-16:1) | lipid particle | 3.1.1.-, 3.1.1.3 | Hanpo2_16477 or Hanpo2_16495 or Hanpo2_99867 | 22345606
diacylglycerol acyltransferase (1-16:0, 2-16:1, 3-16:1), lipid particle | palmitoleoyl-CoA(4-) + diglyceride (1-16:0, 2-16:1) -> CoA + triglyceride (1-16:0, 2-16:1, 3-16:1) | lipid particle | 2.3.1.20, 2.3.1.22 | Hanpo2_16612 | 22345606
TAG lipase (1-16:0, 2-16:1, 3-16:1), lipid particle | triglyceride (1-16:0, 2-16:1, 3-16:1) + H2O -> H+ + palmitoleate + diglyceride (1-16:0, 2-16:1) | lipid particle | 3.1.1.-, 3.1.1.3 | Hanpo2_16477 or Hanpo2_99867 | 22345606
diacylglycerol acyltransferase (1-16:0, 2-16:1, 3-18:0), lipid particle | stearoyl-CoA + diglyceride (1-16:0, 2-16:1) -> CoA + triglyceride (1-16:0, 2-16:1, 3-18:0) | lipid particle | 2.3.1.20, 2.3.1.22 | Hanpo2_16612 | 22345606
TAG lipase (1-16:0, 2-16:1, 3-18:0), lipid particle | triglyceride (1-16:0, 2-16:1, 3-18:0) + H2O -> H+ + stearate + diglyceride (1-16:0, 2-16:1) | lipid particle | 3.1.1.-, 3.1.1.3 | Hanpo2_16477 or Hanpo2_99867 | 22345606
diacylglycerol acyltransferase (1-16:0, 2-16:1, 3-18:1), lipid particle | oleoyl-CoA + diglyceride (1-16:0, 2-16:1) -> CoA + triglyceride (1-16:0, 2-16:1, 3-18:1) | lipid particle | 2.3.1.20, 2.3.1.22 | Hanpo2_16612 | 22345606
TAG lipase (1-16:0, 2-16:1, 3-18:1), lipid particle | triglyceride (1-16:0, 2-16:1, 3-18:1) + H2O -> H+ + oleate + diglyceride (1-16:0, 2-16:1) | lipid particle | 3.1.1.-, 3.1.1.3 | Hanpo2_16477 or Hanpo2_99867 | 22345606
DAG lipase (1-16:0, 2-16:1), lipid particle | diglyceride (1-16:0, 2-16:1) + H2O -> H+ + palmitoleate + 1-monoglyceride (16:0) | lipid particle | 3.1.1.3 | Hanpo2_99867 | 22345606
diacylglycerol acyltransferase (1-16:0, 2-18:1, 3-16:0), lipid particle | palmitoyl-CoA + diglyceride (1-16:0, 2-18:1) -> CoA + triglyceride (1-16:0, 2-18:1, 3-16:0) | lipid particle | 2.3.1.20, 2.3.1.22 | Hanpo2_16612 | 22345606
TAG lipase (1-16:0, 2-18:1, 3-16:0), lipid particle | triglyceride (1-16:0, 2-18:1, 3-16:0) + H2O -> H+ + palmitate + diglyceride (1-16:0, 2-18:1) | lipid particle | 3.1.1.-, 3.1.1.3 | Hanpo2_16477 or Hanpo2_16495 or Hanpo2_99867 | 22345606
diacylglycerol acyltransferase (1-16:0, 2-18:1, 3-16:1), lipid particle | palmitoleoyl-CoA(4-) + diglyceride (1-16:0, 2-18:1) -> CoA + triglyceride (1-16:0, 2-18:1, 3-16:1) | lipid particle | 2.3.1.20, 2.3.1.22 | Hanpo2_16612 | 22345606
TAG lipase (1-16:0, 2-18:1, 3-16:1), lipid particle | triglyceride (1-16:0, 2-18:1, 3-16:1) + H2O -> H+ + palmitoleate + diglyceride (1-16:0, 2-18:1) | lipid particle | 3.1.1.-, 3.1.1.3 | Hanpo2_16477 or Hanpo2_99867 | 22345606
diacylglycerol acyltransferase (1-16:0, 2-18:1, 3-18:0), lipid particle | stearoyl-CoA + diglyceride (1-16:0, 2-18:1) -> CoA + triglyceride (1-16:0, 2-18:1, 3-18:0) | lipid particle | 2.3.1.20, 2.3.1.22 | Hanpo2_16612 | 22345606
TAG lipase (1-16:0, 2-18:1, 3-18:0), lipid particle | triglyceride (1-16:0, 2-18:1, 3-18:0) + H2O -> H+ + stearate + diglyceride (1-16:0, 2-18:1) | lipid particle | 3.1.1.-, 3.1.1.3 | Hanpo2_16477 or Hanpo2_99867 | 22345606
diacylglycerol acyltransferase (1-16:0, 2-18:1, 3-18:1), lipid particle | oleoyl-CoA + diglyceride (1-16:0, 2-18:1) -> CoA + triglyceride (1-16:0, 2-18:1, 3-18:1) | lipid particle | 2.3.1.20, 2.3.1.22 | Hanpo2_16612 | 22345606
TAG lipase (1-16:0, 2-18:1, 3-18:1), lipid particle | triglyceride (1-16:0, 2-18:1, 3-18:1) + H2O -> H+ + oleate + diglyceride (1-16:0, 2-18:1) | lipid particle | 3.1.1.-, 3.1.1.3 | Hanpo2_16477 or Hanpo2_99867 | 22345606
DAG lipase (1-16:0, 2-18:1), lipid particle | diglyceride (1-16:0, 2-18:1) + H2O -> H+ + oleate + 1-monoglyceride (16:0) | lipid particle | 3.1.1.3 | Hanpo2_16495 or Hanpo2_99867 | 22345606
diacylglycerol acyltransferase (1-16:1, 2-16:1, 3-16:0), lipid particle | palmitoyl-CoA + diglyceride (1-16:1, 2-16:1) -> CoA + triglyceride (1-16:1, 2-16:1, 3-16:0) | lipid particle | 2.3.1.20, 2.3.1.22 | Hanpo2_16612 | 22345606
TAG lipase (1-16:1, 2-16:1, 3-16:0), lipid particle | triglyceride (1-16:1, 2-16:1, 3-16:0) + H2O -> H+ + palmitate + diglyceride (1-16:1, 2-16:1) | lipid particle | 3.1.1.-, 3.1.1.3 | Hanpo2_16477 or Hanpo2_99867 | 22345606
diacylglycerol acyltransferase (1-16:1, 2-16:1, 3-16:1), lipid particle | palmitoleoyl-CoA(4-) + diglyceride (1-16:1, 2-16:1) -> CoA + triglyceride (1-16:1, 2-16:1, 3-16:1) | lipid particle | 2.3.1.20, 2.3.1.22 | Hanpo2_16612 | 22345606
TAG lipase (1-16:1, 2-16:1, 3-16:1), lipid particle | triglyceride (1-16:1, 2-16:1, 3-16:1) + H2O -> H+ + palmitoleate + diglyceride (1-16:1, 2-16:1) | lipid particle | 3.1.1.-, 3.1.1.3 | Hanpo2_16477 or Hanpo2_99867 | 22345606
diacylglycerol acyltransferase (1-16:1, 2-16:1, 3-18:0), lipid particle | stearoyl-CoA + diglyceride (1-16:1, 2-16:1) -> CoA + triglyceride (1-16:1, 2-16:1, 3-18:0) | lipid particle | 2.3.1.20, 2.3.1.22 | Hanpo2_16612 | 22345606
TAG lipase (1-16:1, 2-16:1, 3-18:0), lipid particle | triglyceride (1-16:1, 2-16:1, 3-18:0) + H2O -> H+ + stearate + diglyceride (1-16:1, 2-16:1) | lipid particle | 3.1.1.-, 3.1.1.3 | Hanpo2_16477 or Hanpo2_99867 | 22345606
diacylglycerol acyltransferase (1-16:1, 2-16:1, 3-18:1), lipid particle | oleoyl-CoA + diglyceride (1-16:1, 2-16:1) -> CoA + triglyceride (1-16:1, 2-16:1, 3-18:1) | lipid particle | 2.3.1.20, 2.3.1.22 | Hanpo2_16612 | 22345606
TAG lipase (1-16:1, 2-16:1, 3-18:1), lipid particle | triglyceride (1-16:1, 2-16:1, 3-18:1) + H2O -> H+ + oleate + diglyceride (1-16:1, 2-16:1) | lipid particle | 3.1.1.-, 3.1.1.3 | Hanpo2_16477 or Hanpo2_99867 | 22345606
DAG lipase (1-16:1, 2-16:1), lipid particle | diglyceride (1-16:1, 2-16:1) + H2O -> H+ + palmitoleate + 1-monoglyceride (16:1) | lipid particle | 3.1.1.3 | Hanpo2_16495 or Hanpo2_99867 | 22345606
diacylglycerol acyltransferase (1-16:1, 2-18:1, 3-16:0), lipid particle | palmitoyl-CoA + diglyceride (1-16:1, 2-18:1) -> CoA + triglyceride (1-16:1, 2-18:1, 3-16:0) | lipid particle | 2.3.1.20, 2.3.1.22 | Hanpo2_16612 | 22345606
TAG lipase (1-16:1, 2-18:1, 3-16:0), lipid particle | triglyceride (1-16:1, 2-18:1, 3-16:0) + H2O -> H+ + palmitate + diglyceride (1-16:1, 2-18:1) | lipid particle | 3.1.1.-, 3.1.1.3 | Hanpo2_16477 or Hanpo2_99867 | 22345606
diacylglycerol acyltransferase (1-16:1, 2-18:1, 3-16:1), lipid particle | palmitoleoyl-CoA(4-) + diglyceride (1-16:1, 2-18:1) -> CoA + triglyceride (1-16:1, 2-18:1, 3-16:1) | lipid particle | 2.3.1.20, 2.3.1.22 | Hanpo2_16612 | 22345606
TAG lipase (1-16:1, 2-18:1, 3-16:1), lipid particle | triglyceride (1-16:1, 2-18:1, 3-16:1) + H2O -> H+ + palmitoleate + diglyceride (1-16:1, 2-18:1) | lipid particle | 3.1.1.-, 3.1.1.3 | Hanpo2_16477 or Hanpo2_99867 | 22345606
diacylglycerol acyltransferase (1-16:1, 2-18:1, 3-18:0), lipid particle | stearoyl-CoA + diglyceride (1-16:1, 2-18:1) -> CoA + triglyceride (1-16:1, 2-18:1, 3-18:0) | lipid particle | 2.3.1.20, 2.3.1.22 | Hanpo2_16612 | 22345606
TAG lipase (1-16:1, 2-18:1, 3-18:0), lipid particle | triglyceride (1-16:1, 2-18:1, 3-18:0) + H2O -> H+ + stearate + diglyceride (1-16:1, 2-18:1) | lipid particle | 3.1.1.-, 3.1.1.3 | Hanpo2_16477 or Hanpo2_99867 | 22345606
diacylglycerol acyltransferase (1-16:1, 2-18:1, 3-18:1), lipid particle | oleoyl-CoA + diglyceride (1-16:1, 2-18:1) -> CoA + triglyceride (1-16:1, 2-18:1, 3-18:1) | lipid particle | 2.3.1.20, 2.3.1.22 | Hanpo2_16612 | 22345606
TAG lipase (1-16:1, 2-18:1, 3-18:1), lipid particle | triglyceride (1-16:1, 2-18:1, 3-18:1) + H2O -> H+ + oleate + diglyceride (1-16:1, 2-18:1) | lipid particle | 3.1.1.-, 3.1.1.3 | Hanpo2_16477 or Hanpo2_99867 | 22345606
DAG lipase (1-16:1, 2-18:1), lipid particle | diglyceride (1-16:1, 2-18:1) + H2O -> H+ + oleate + 1-monoglyceride (16:1) | lipid particle | 3.1.1.3 | Hanpo2_99867 | 22345606
diacylglycerol acyltransferase (1-18:0, 2-16:1, 3-16:0), lipid particle | palmitoyl-CoA + diglyceride (1-18:0, 2-16:1) -> CoA + triglyceride (1-18:0, 2-16:1, 3-16:0) | lipid particle | 2.3.1.20, 2.3.1.22 | Hanpo2_16612 | 22345606
TAG lipase (1-18:0, 2-16:1, 3-16:0), lipid particle | triglyceride (1-18:0, 2-16:1, 3-16:0) + H2O -> H+ + palmitate + diglyceride (1-18:0, 2-16:1) | lipid particle | 3.1.1.-, 3.1.1.3 | Hanpo2_16477 or Hanpo2_99867 | 22345606
diacylglycerol acyltransferase (1-18:0, 2-16:1, 3-16:1), lipid particle | palmitoleoyl-CoA(4-) + diglyceride (1-18:0, 2-16:1) -> CoA + triglyceride (1-18:0, 2-16:1, 3-16:1) | lipid particle | 2.3.1.20, 2.3.1.22 | Hanpo2_16612 | 22345606
TAG lipase (1-18:0, 2-16:1, 3-16:1), lipid particle | triglyceride (1-18:0, 2-16:1, 3-16:1) + H2O -> H+ + palmitoleate + diglyceride (1-18:0, 2-16:1) | lipid particle | 3.1.1.-, 3.1.1.3 | Hanpo2_16477 or Hanpo2_99867 | 22345606
diacylglycerol acyltransferase (1-18:0, 2-16:1, 3-18:0), lipid particle | stearoyl-CoA + diglyceride (1-18:0, 2-16:1) -> CoA + triglyceride (1-18:0, 2-16:1, 3-18:0) | lipid particle | 2.3.1.20, 2.3.1.22 | Hanpo2_16612 | 22345606
TAG lipase (1-18:0, 2-16:1, 3-18:0), lipid particle | triglyceride (1-18:0, 2-16:1, 3-18:0) + H2O -> H+ + stearate + diglyceride (1-18:0, 2-16:1) | lipid particle | 3.1.1.-, 3.1.1.3 | Hanpo2_16477 or Hanpo2_99867 | 22345606
diacylglycerol acyltransferase (1-18:0, 2-16:1, 3-18:1), lipid particle | oleoyl-CoA + diglyceride (1-18:0, 2-16:1) -> CoA + triglyceride (1-18:0, 2-16:1, 3-18:1) | lipid particle | 2.3.1.20, 2.3.1.22 | Hanpo2_16612 | 22345606
TAG lipase (1-18:0, 2-16:1, 3-18:1), lipid particle | triglyceride (1-18:0, 2-16:1, 3-18:1) + H2O -> H+ + oleate + diglyceride (1-18:0, 2-16:1) | lipid particle | 3.1.1.-, 3.1.1.3 | Hanpo2_16477 or Hanpo2_99867 | 22345606
DAG lipase (1-18:0, 2-16:1), lipid particle | diglyceride (1-18:0, 2-16:1) + H2O -> H+ + palmitoleate + 1-monoglyceride (18:0) | lipid particle | 3.1.1.3 | Hanpo2_99867 | 22345606
diacylglycerol acyltransferase (1-18:0, 2-18:1, 3-16:0), lipid particle | palmitoyl-CoA + diglyceride (1-18:0, 2-18:1) -> CoA + triglyceride (1-18:0, 2-18:1, 3-16:0) | lipid particle | 2.3.1.20, 2.3.1.22 | Hanpo2_16612 | 22345606
TAG lipase (1-18:0, 2-18:1, 3-16:0), lipid particle | triglyceride (1-18:0, 2-18:1, 3-16:0) + H2O -> H+ + palmitate + diglyceride (1-18:0, 2-18:1) | lipid particle | 3.1.1.-, 3.1.1.3 | Hanpo2_16477 or Hanpo2_16495 or Hanpo2_99867 | 22345606
diacylglycerol acyltransferase (1-18:0, 2-18:1, 3-16:1), lipid particle | palmitoleoyl-CoA(4-) + diglyceride (1-18:0, 2-18:1) -> CoA + triglyceride (1-18:0, 2-18:1, 3-16:1) | lipid particle | 2.3.1.20, 2.3.1.22 | Hanpo2_16612 | 22345606
TAG lipase (1-18:0, 2-18:1, 3-16:1), lipid particle | triglyceride (1-18:0, 2-18:1, 3-16:1) + H2O -> H+ + palmitoleate + diglyceride (1-18:0, 2-18:1) | lipid particle | 3.1.1.-, 3.1.1.3 | Hanpo2_16477 or Hanpo2_99867 | 22345606
diacylglycerol acyltransferase (1-18:0, 2-18:1, 3-18:0), lipid particle | stearoyl-CoA + diglyceride (1-18:0, 2-18:1) -> CoA + triglyceride (1-18:0, 2-18:1, 3-18:0) | lipid particle | 2.3.1.20, 2.3.1.22 | Hanpo2_16612 | 22345606
TAG lipase (1-18:0, 2-18:1, 3-18:0), lipid particle | triglyceride (1-18:0, 2-18:1, 3-18:0) + H2O -> H+ + stearate + diglyceride (1-18:0, 2-18:1) | lipid particle | 3.1.1.-, 3.1.1.3 | Hanpo2_16477 or Hanpo2_16495 or Hanpo2_99867 | 22345606
diacylglycerol acyltransferase (1-18:0, 2-18:1, 3-18:1), lipid particle | oleoyl-CoA + diglyceride (1-18:0, 2-18:1) -> CoA + triglyceride (1-18:0, 2-18:1, 3-18:1) | lipid particle | 2.3.1.20, 2.3.1.22 | Hanpo2_16612 | 22345606
TAG lipase (1-18:0, 2-18:1, 3-18:1), lipid particle | triglyceride (1-18:0, 2-18:1, 3-18:1) + H2O -> H+ + oleate + diglyceride (1-18:0, 2-18:1) | lipid particle | 3.1.1.-, 3.1.1.3 | Hanpo2_16477 or Hanpo2_99867 | 22345606
DAG lipase (1-18:0, 2-18:1), lipid particle | diglyceride (1-18:0, 2-18:1) + H2O -> H+ + oleate + 1-monoglyceride (18:0) | lipid particle | 3.1.1.3 | Hanpo2_16495 or Hanpo2_99867 | 22345606
diacylglycerol acyltransferase (1-18:1, 2-16:1, 3-16:0), lipid particle | palmitoyl-CoA + diglyceride (1-18:1, 2-16:1) -> CoA + triglyceride (1-18:1, 2-16:1, 3-16:0) | lipid particle | 2.3.1.20, 2.3.1.22 | Hanpo2_16612 | 22345606
TAG lipase (1-18:1, 2-16:1, 3-16:0), lipid particle | triglyceride (1-18:1, 2-16:1, 3-16:0) + H2O -> H+ + palmitate + diglyceride (1-18:1, 2-16:1) | lipid particle | 3.1.1.-, 3.1.1.3 | Hanpo2_16477 or Hanpo2_99867 | 22345606
diacylglycerol acyltransferase (1-18:1, 2-16:1, 3-16:1), lipid particle | palmitoleoyl-CoA(4-) + diglyceride (1-18:1, 2-16:1) -> CoA + triglyceride (1-18:1, 2-16:1, 3-16:1) | lipid particle | 2.3.1.20, 2.3.1.22 | Hanpo2_16612 | 22345606
TAG lipase (1-18:1, 2-16:1, 3-16:1), lipid particle | triglyceride (1-18:1, 2-16:1, 3-16:1) + H2O -> H+ + palmitoleate + diglyceride (1-18:1, 2-16:1) | lipid particle | 3.1.1.-, 3.1.1.3 | Hanpo2_16477 or Hanpo2_99867 | 22345606
diacylglycerol acyltransferase (1-18:1, 2-16:1, 3-18:0), lipid particle | stearoyl-CoA + diglyceride (1-18:1, 2-16:1) -> CoA + triglyceride (1-18:1, 2-16:1, 3-18:0) | lipid particle | 2.3.1.20, 2.3.1.22 | Hanpo2_16612 | 22345606
TAG lipase (1-18:1, 2-16:1, 3-18:0), lipid particle | triglyceride (1-18:1, 2-16:1, 3-18:0) + H2O -> H+ + stearate + diglyceride (1-18:1, 2-16:1) | lipid particle | 3.1.1.-, 3.1.1.3 | Hanpo2_16477 or Hanpo2_99867 | 22345606
diacylglycerol acyltransferase (1-18:1, 2-16:1, 3-18:1), lipid particle | oleoyl-CoA + diglyceride (1-18:1, 2-16:1) -> CoA + triglyceride (1-18:1, 2-16:1, 3-18:1) | lipid particle | 2.3.1.20, 2.3.1.22 | Hanpo2_16612 | 22345606
TAG lipase (1-18:1, 2-16:1, 3-18:1), lipid particle | triglyceride (1-18:1, 2-16:1, 3-18:1) + H2O -> H+ + oleate + diglyceride (1-18:1, 2-16:1) | lipid particle | 3.1.1.-, 3.1.1.3 | Hanpo2_16477 or Hanpo2_99867 | 22345606
DAG lipase (1-18:1, 2-16:1), lipid particle | diglyceride (1-18:1, 2-16:1) + H2O -> H+ + palmitoleate + 1-monoglyceride (18:1) | lipid particle | 3.1.1.3 | Hanpo2_99867 | 22345606
diacylglycerol acyltransferase (1-18:1, 2-18:1, 3-16:0), lipid particle | palmitoyl-CoA + diglyceride (1-18:1, 2-18:1) -> CoA + triglyceride (1-18:1, 2-18:1, 3-16:0) | lipid particle | 2.3.1.20, 2.3.1.22 | Hanpo2_16612 | 22345606
TAG lipase (1-18:1, 2-18:1, 3-16:0), lipid particle | triglyceride (1-18:1, 2-18:1, 3-16:0) + H2O -> H+ + palmitate + diglyceride (1-18:1, 2-18:1) | lipid particle | 3.1.1.-, 3.1.1.3 | Hanpo2_16477 or Hanpo2_16495 or Hanpo2_99867 | 22345606
diacylglycerol acyltransferase (1-18:1, 2-18:1, 3-16:1), lipid particle | palmitoleoyl-CoA(4-) + diglyceride (1-18:1, 2-18:1) -> CoA + triglyceride (1-18:1, 2-18:1, 3-16:1) | lipid particle | 2.3.1.20, 2.3.1.22 | Hanpo2_16612 | 22345606
TAG lipase (1-18:1, 2-18:1, 3-16:1), lipid particle | triglyceride (1-18:1, 2-18:1, 3-16:1) + H2O -> H+ + palmitoleate + diglyceride (1-18:1, 2-18:1) | lipid particle | 3.1.1.-, 3.1.1.3 | Hanpo2_16477 or Hanpo2_99867 | 22345606
diacylglycerol acyltransferase (1-18:1, 2-18:1, 3-18:0), lipid particle | stearoyl-CoA + diglyceride (1-18:1, 2-18:1) -> CoA + triglyceride (1-18:1, 2-18:1, 3-18:0) | lipid particle | 2.3.1.20, 2.3.1.22 | Hanpo2_16612 | 22345606
TAG lipase (1-18:1, 2-18:1, 3-18:0), lipid particle | triglyceride (1-18:1, 2-18:1, 3-18:0) + H2O -> H+ + stearate + diglyceride (1-18:1, 2-18:1) | lipid particle | 3.1.1.-, 3.1.1.3 | Hanpo2_16477 or Hanpo2_16495 or Hanpo2_99867 | 22345606
diacylglycerol acyltransferase (1-18:1, 2-18:1, 3-18:1), lipid particle | oleoyl-CoA + diglyceride (1-18:1, 2-18:1) -> CoA + triglyceride (1-18:1, 2-18:1, 3-18:1) | lipid particle | 2.3.1.20, 2.3.1.22 | Hanpo2_16612 | 22345606
TAG lipase (1-18:1, 2-18:1, 3-18:1), lipid particle | triglyceride (1-18:1, 2-18:1, 3-18:1) + H2O -> H+ + oleate + diglyceride (1-18:1, 2-18:1) | lipid particle | 3.1.1.-, 3.1.1.3 | Hanpo2_16477 or Hanpo2_16495 or Hanpo2_99867 | 22345606
DAG lipase (1-18:1, 2-18:1), lipid particle | diglyceride (1-18:1, 2-18:1) + H2O -> H+ + oleate + 1-monoglyceride (18:1) | lipid particle | 3.1.1.3 | Hanpo2_16495 or Hanpo2_99867 | 22345606